AGORA2 Proteus vulgaris MGYG HGUT 02516: Glycerophospholipid metabolism (part 1 of 2)
Organism: Proteus vulgaris MGYG HGUT 02516
184 reactions and 32 genes.
Reactions are grouped by the subsystem they have in other AGORA2 strains.

- 3-Hydroxypropanal + H+ + NADH ⇌ Propane-1,3-diol + NAD+ in the cytoplasm. 1,3-propanediol dehydrogenase, reversible (EC 1.1.1.202), encoded by Proteus_vulgaris_MGYG_HGUT_02516__.RAST.CDS.821.
- 14-methyl-hexa-decanoyl-ACP + CoA ⇌ acyl carrier protein + fa12coa,Anteiso-C17:0 CoA Anteisoheptadecanoyl-CoA in the cytoplasm. 14-methyl-hexa-decanoyl-ACP[acyl-carrier-protein] transferase (EC 2.3.1.180), encoded by Proteus_vulgaris_MGYG_HGUT_02516__.RAST.CDS.1163.
- 2-methylbutanoyl-CoA(4-) + acyl carrier protein ⇌ 2-methylbutanoyl-ACP,2-methylbutyryl-ACP + CoA in the cytoplasm. 2-methylbutanoyl-CoA[acyl-carrier-protein] transferase (EC 2.3.1.180), encoded by Proteus_vulgaris_MGYG_HGUT_02516__.RAST.CDS.1163.
- 12-methyl-tetra-decanoyl-ACP + CoA ⇌ acyl carrier protein + fa4coa,Anteiso-C15:0 CoA Anteisopentadecanoyl-CoA in the cytoplasm. 12-methyl-tetra-decanoyl-ACP[acyl-carrier-protein] transferase (EC 2.3.1.180), encoded by Proteus_vulgaris_MGYG_HGUT_02516__.RAST.CDS.1163.
- acyl carrier protein + isobutyryl-CoA(4-) ⇌ 2-methylpropionyl-ACP,isobutyryl-ACP + CoA in the cytoplasm. 2-methylpropionyl-CoA[acyl-carrier-protein] transferase (EC 2.3.1.180), encoded by Proteus_vulgaris_MGYG_HGUT_02516__.RAST.CDS.1163.
- 14-methyl-pentadecanoyl-ACP + CoA ⇌ acyl carrier protein + fa6coa,Iso-C16:0 CoA Isohexadecanoyl-CoA in the cytoplasm. 14-methyl-pentadecanoyl-ACP[acyl-carrier-protein] transferase (EC 2.3.1.180), encoded by Proteus_vulgaris_MGYG_HGUT_02516__.RAST.CDS.1163.
- 15-methyl-hexa-decanoyl-ACP + CoA ⇌ acyl carrier protein + fa11coa, Iso-C17:0 CoA Isoheptadecanoyl-CoA in the cytoplasm. 15-methyl-hexa-decanoyl-ACP[acyl-carrier-protein] transferase (EC 2.3.1.180), encoded by Proteus_vulgaris_MGYG_HGUT_02516__.RAST.CDS.1163.
- 13-methyl-tetra-decanoyl-ACP + CoA ⇌ acyl carrier protein + fa3coa,Iso-C15:0 CoA Isopentadecanoyl-CoA in the cytoplasm. 13-methyl-tetra-decanoyl-ACP[acyl-carrier-protein] transferase (EC 2.3.1.180), encoded by Proteus_vulgaris_MGYG_HGUT_02516__.RAST.CDS.1163.
- 12-methyl-tridecanoyl-ACP + CoA ⇌ acyl carrier protein + fa1coa,Iso-C14:0 CoA Isotetradecanoyl-CoA in the cytoplasm. 12-methyl-tridecanoyl-ACP[acyl-carrier-protein] transferase (EC 2.3.1.180), encoded by Proteus_vulgaris_MGYG_HGUT_02516__.RAST.CDS.1163.
- acyl carrier protein + Isovaleryl-CoA ⇌ 3-methylbutanoyl-ACP,isovaleryl-ACP + CoA in the cytoplasm. 3-methylbutanoyl-CoA[acyl-carrier-protein] transferase (EC 2.3.1.180), encoded by Proteus_vulgaris_MGYG_HGUT_02516__.RAST.CDS.1163.
- CoA + Palmitoyl-ACP (n-C16:0ACP) ⇌ acyl carrier protein + Palmitoyl-CoA (n-C16:0CoA) in the cytoplasm. hexadecanoyl-ACP[acyl-carrier-protein] transferase (EC 2.3.1.180), encoded by Proteus_vulgaris_MGYG_HGUT_02516__.RAST.CDS.1163.
- CoA + Octadecanoyl-ACP (n-C18:0ACP) ⇌ acyl carrier protein + Stearoyl-CoA (n-C18:0CoA) in the cytoplasm. stearyl-ACP[acyl-carrier-protein] transferase (EC 2.3.1.180), encoded by Proteus_vulgaris_MGYG_HGUT_02516__.RAST.CDS.1163.
- CoA + Myristoyl-ACP (n-C14:0ACP) ⇌ acyl carrier protein + Tetradecanoyl-CoA (n-C14:0CoA) in the cytoplasm. tetradecanoyl-ACP[acyl-carrier-protein] transferase (EC 2.3.1.180), encoded by Proteus_vulgaris_MGYG_HGUT_02516__.RAST.CDS.1163.
- 1-tetradecanoyl-sn-glycerol 3-phosphate + Tetradecanoyl-CoA (n-C14:0CoA) → CoA + 1,2-ditetradecanoyl-sn-glycerol 3-phosphate in the cytoplasm. myristoyl-1-acylglycerol-3-phosphate O-acyltransferase (EC 2.3.1.51), encoded by Proteus_vulgaris_MGYG_HGUT_02516__.RAST.CDS.2427 or Proteus_vulgaris_MGYG_HGUT_02516__.RAST.CDS.1817.
- CTP + H+ + 1,2-ditetradecanoyl-sn-glycerol 3-phosphate → CDP-1,2-ditetradecanoylglycerol + Diphosphate in the cytoplasm. CDP-diacylglycerol synthetase (n-C14:0) (EC 2.7.7.41), encoded by Proteus_vulgaris_MGYG_HGUT_02516__.RAST.CDS.2365 or Proteus_vulgaris_MGYG_HGUT_02516__.RAST.CDS.1818.
- CDP-1,2-ditetradecanoylglycerol + Glycerol 3-phosphate → CMP + H+ + Phosphatidylglycerophosphate (ditetradecanoyl, n-C14:0) in the cytoplasm. Phosphatidylglycerol synthase (n-C14:0) (EC 2.7.8.5), encoded by Proteus_vulgaris_MGYG_HGUT_02516__.RAST.CDS.14 or Proteus_vulgaris_MGYG_HGUT_02516__.RAST.CDS.490 or Proteus_vulgaris_MGYG_HGUT_02516__.RAST.CDS.1816.
- H2O + Phosphatidylglycerophosphate (ditetradecanoyl, n-C14:0) → Phosphatidylglycerol (ditetradecanoyl, n-C14:0) + phosphate in the cytoplasm. phosphatidylglycerol phosphate phosphatase (n-C14:0) (EC 3.1.3.27), encoded by Proteus_vulgaris_MGYG_HGUT_02516__.RAST.CDS.857.
- 2 Phosphatidylglycerol (ditetradecanoyl, n-C14:0) ⇌ cardiolipin (tetratetradecanoyl, n-C14:0) + Glycerol in the cytoplasm. myristoyl-cardiolipin synthase (EC 2.7.8.-), encoded by Proteus_vulgaris_MGYG_HGUT_02516__.RAST.CDS.888.
- 2 Phosphatidylglycerol (dihexadecanoyl, n-C16:0) ⇌ cardiolipin (tetrahexadecanoyl, n-C16:0) + Glycerol in the cytoplasm. palmitoyl-cardiolipin synthase (EC 2.7.8.-), encoded by Proteus_vulgaris_MGYG_HGUT_02516__.RAST.CDS.888.
- 2 Phosphatidylglycerol (dioctadecanoyl, n-C18:0) ⇌ cardiolipin (tetraoctadecanoyl, n-C18:0) + Glycerol in the cytoplasm. stearoyl-cardiolipin synthase (EC 2.7.8.-), encoded by Proteus_vulgaris_MGYG_HGUT_02516__.RAST.CDS.888.
- 2 Phosphatidylglycerol (12-methyl-tetradecanoyl, anteiso-C15) ⇌ cardiolipin (12-methyl-tetradecanoyl, anteiso-C15) + Glycerol in the cytoplasm. anteisopentadecanoyl-cardiolipin synthase (EC 2.7.8.-), encoded by Proteus_vulgaris_MGYG_HGUT_02516__.RAST.CDS.888.
- 2 Phosphatidylglycerol (14-methyl-hexadecanoyl, anteiso-C17) ⇌ cardiolipin (14-methyl-hexadecanoyl, anteiso-C17) + Glycerol in the cytoplasm. anteisoheptadecanoyl-cardiolipin synthase (EC 2.7.8.-), encoded by Proteus_vulgaris_MGYG_HGUT_02516__.RAST.CDS.888.
- 2 Phosphatidylglycerol (12-methyltridecanoyl, iso-C14) ⇌ cardiolipin (12-methyl-tridecanoyl, iso-C14) + Glycerol in the cytoplasm. isotetradecanoyl-cardiolipin synthase (EC 2.7.8.-), encoded by Proteus_vulgaris_MGYG_HGUT_02516__.RAST.CDS.888.
- 2 Phosphatidylglycerol (13-methyltetradecanoyl, iso-C15) ⇌ cardiolipin (13-methyl-tetradecanoyl, iso-C15) + Glycerol in the cytoplasm. isopentadecanoyl-cardiolipin synthase (EC 2.7.8.-), encoded by Proteus_vulgaris_MGYG_HGUT_02516__.RAST.CDS.888.
- 2 Phosphatidylglycerol (14-methylpentadecanoyl, iso-C16) ⇌ cardiolipin (14-methyl-pentadecanoyl, iso-C16) + Glycerol in the cytoplasm. isohexadecanoyl-cardiolipin synthase (EC 2.7.8.-), encoded by Proteus_vulgaris_MGYG_HGUT_02516__.RAST.CDS.888.
- 2 Phosphatidylglycerol (15-methyl-hexadecanoyl, iso-C17) ⇌ cardiolipin (15-methyl-hexadecanoyl, iso-C17) + Glycerol in the cytoplasm. isoheptadecanoyl-cardiolipin synthase (EC 2.7.8.-), encoded by Proteus_vulgaris_MGYG_HGUT_02516__.RAST.CDS.888.
- Glycerol + NAD+ → glycerone + H+ + NADH in the cytoplasm. Glycerol dehydrogenase (EC 1.1.1.6), encoded by Proteus_vulgaris_MGYG_HGUT_02516__.RAST.CDS.2707 or Proteus_vulgaris_MGYG_HGUT_02516__.RAST.CDS.1919.
- ATP + glycerone → ADP + Dihydroxyacetone phosphate + H+ in the cytoplasm. dihydroxyacetone kinase (EC 2.7.1.29), encoded by Proteus_vulgaris_MGYG_HGUT_02516__.RAST.CDS.748 or Proteus_vulgaris_MGYG_HGUT_02516__.RAST.CDS.747.
- Dihydroxyacetone phosphate + H2O → glycerone + phosphate in the cytoplasm. Alkaline Phosphatase (EC 3.1.3.1), encoded by Proteus_vulgaris_MGYG_HGUT_02516__.RAST.CDS.2065 or Proteus_vulgaris_MGYG_HGUT_02516__.RAST.CDS.2525 or Proteus_vulgaris_MGYG_HGUT_02516__.RAST.CDS.2324.
- Glycerol 3-phosphate + NAD+ ⇌ Dihydroxyacetone phosphate + H+ + NADH in the cytoplasm. Glycerol-3-Phosphate Dehydrogenase (NAD) (EC 1.1.1.94), encoded by Proteus_vulgaris_MGYG_HGUT_02516__.RAST.CDS.3089.
- ATP + Glycerol → ADP + Glycerol 3-phosphate + H+ in the cytoplasm. Glycerol Kinase (EC 2.7.1.30), encoded by Proteus_vulgaris_MGYG_HGUT_02516__.RAST.CDS.3117.
- Dodecanoyl-ACP (n-C12:0ACP) + Glycerol 3-phosphate → 1-acyl-sn-glycerol 3-phosphate(2-) + acyl carrier protein in the cytoplasm. glycerol-3-phosphate acyltransferase (C12:0) (EC 2.3.1.15), encoded by Proteus_vulgaris_MGYG_HGUT_02516__.RAST.CDS.2692 or (Proteus_vulgaris_MGYG_HGUT_02516__.RAST.CDS.2448 and Proteus_vulgaris_MGYG_HGUT_02516__.RAST.CDS.1165).
- 1-acyl-sn-glycerol 3-phosphate(2-) + Dodecanoyl-ACP (n-C12:0ACP) → acyl carrier protein + 1,2-didodecanoyl-sn-glycerol 3-phosphate in the cytoplasm. 1-tetradecanoyl-sn-glycerol 3-phosphate O-acyltransferase (n-C12:0) (EC 2.3.1.51), encoded by Proteus_vulgaris_MGYG_HGUT_02516__.RAST.CDS.1817 or Proteus_vulgaris_MGYG_HGUT_02516__.RAST.CDS.2427.
- CTP + H+ + 1,2-didodecanoyl-sn-glycerol 3-phosphate → CDP-1,2-didodecanoylglycerol + Diphosphate in the cytoplasm. CDP-diacylglycerol synthetase (n-C12:0) (EC 2.7.7.41), encoded by Proteus_vulgaris_MGYG_HGUT_02516__.RAST.CDS.2365 or Proteus_vulgaris_MGYG_HGUT_02516__.RAST.CDS.1818.
- CDP-1,2-didodecanoylglycerol + Glycerol 3-phosphate → CMP + H+ + Phosphatidylglycerophosphate (didodecanoyl, n-C12:0) in the cytoplasm. Phosphatidylglycerol synthase (n-C12:0) (EC 2.7.8.5), encoded by Proteus_vulgaris_MGYG_HGUT_02516__.RAST.CDS.1816 or Proteus_vulgaris_MGYG_HGUT_02516__.RAST.CDS.490 or Proteus_vulgaris_MGYG_HGUT_02516__.RAST.CDS.14.
- H2O + Phosphatidylglycerophosphate (didodecanoyl, n-C12:0) → Phosphatidylglycerol (didodecanoyl, n-C12:0) + phosphate in the cytoplasm. phosphatidylglycerol phosphate phosphatase (n-C14:0) (EC 3.1.3.27), encoded by Proteus_vulgaris_MGYG_HGUT_02516__.RAST.CDS.857.
- CDP-1,2-didodecanoylglycerol + L-serine → CMP + H+ + phosphatidylserine (didodecanoyl, n-C12:0) in the cytoplasm. Phosphatidylserine syntase (n-C12:0) (EC 2.7.8.8), encoded by Proteus_vulgaris_MGYG_HGUT_02516__.RAST.CDS.2.
- H+ + phosphatidylserine (didodecanoyl, n-C12:0) → CO2 + phosphatidylethanolamine (didodecanoyl, n-C12:0) in the cytoplasm. Phosphatidylserine decarboxylase (n-C12:0) (EC 4.1.1.65), encoded by Proteus_vulgaris_MGYG_HGUT_02516__.RAST.CDS.3277.
- 1-acyl-sn-glycerol 3-phosphate(2-) + H2O → laurate + Glycerol 3-phosphate + H+ in the cytoplasm. Lysophospholipase L1 (2-acylglycerophosphotidate, n-C12:0) (EC 3.1.1.5), encoded by Proteus_vulgaris_MGYG_HGUT_02516__.RAST.CDS.3286.
- Glycerol 3-phosphate + Myristoyl-ACP (n-C14:0ACP) → 1-tetradecanoyl-sn-glycerol 3-phosphate + acyl carrier protein in the cytoplasm. glycerol-3-phosphate acyltransferase (C14:0) (EC 2.3.1.15), encoded by Proteus_vulgaris_MGYG_HGUT_02516__.RAST.CDS.2692 or (Proteus_vulgaris_MGYG_HGUT_02516__.RAST.CDS.2448 and Proteus_vulgaris_MGYG_HGUT_02516__.RAST.CDS.1165).
- 1-tetradecanoyl-sn-glycerol 3-phosphate + Myristoyl-ACP (n-C14:0ACP) → acyl carrier protein + 1,2-ditetradecanoyl-sn-glycerol 3-phosphate in the cytoplasm. 1-tetradecanoyl-sn-glycerol 3-phosphate O-acyltransferase (n-C14:0) (EC 2.3.1.51), encoded by Proteus_vulgaris_MGYG_HGUT_02516__.RAST.CDS.2427 or Proteus_vulgaris_MGYG_HGUT_02516__.RAST.CDS.1817.
- 1-tetradecanoyl-sn-glycerol 3-phosphate + H2O → Glycerol 3-phosphate + H+ + tetradecanoate (n-C14:0) in the cytoplasm. Lysophospholipase L1 (2-acylglycerophosphotidate, n-C14:0) (EC 3.1.1.5), encoded by Proteus_vulgaris_MGYG_HGUT_02516__.RAST.CDS.3286.
- Glycerol 3-phosphate + cis-tetradec-7-enoyl-[acyl-carrier protein] (n-C14:1) → 1-tetradec-7-enoyl-sn-glycerol 3-phosphate + acyl carrier protein in the cytoplasm. glycerol-3-phosphate acyltransferase (C14:1) (EC 2.3.1.15), encoded by Proteus_vulgaris_MGYG_HGUT_02516__.RAST.CDS.2692 or (Proteus_vulgaris_MGYG_HGUT_02516__.RAST.CDS.1165 and Proteus_vulgaris_MGYG_HGUT_02516__.RAST.CDS.2448).
- 1-tetradec-7-enoyl-sn-glycerol 3-phosphate + cis-tetradec-7-enoyl-[acyl-carrier protein] (n-C14:1) → acyl carrier protein + 1,2-ditetradec-7-enoyl-sn-glycerol 3-phosphate in the cytoplasm. 1-tetradec-7-enoyl-sn-glycerol 3-phosphate O-acyltransferase (n-C14:1) (EC 2.3.1.51), encoded by Proteus_vulgaris_MGYG_HGUT_02516__.RAST.CDS.1817 or Proteus_vulgaris_MGYG_HGUT_02516__.RAST.CDS.2427.
- CTP + H+ + 1,2-ditetradec-7-enoyl-sn-glycerol 3-phosphate → CDP-1,2-ditetradec-7-enoylglycerol + Diphosphate in the cytoplasm. CDP-diacylglycerol synthetase (n-C14:1) (EC 2.7.7.41), encoded by Proteus_vulgaris_MGYG_HGUT_02516__.RAST.CDS.1818 or Proteus_vulgaris_MGYG_HGUT_02516__.RAST.CDS.2365.
- CDP-1,2-ditetradec-7-enoylglycerol + Glycerol 3-phosphate → CMP + H+ + Phosphatidylglycerophosphate (ditetradec-7-enoyl, n-C14:1) in the cytoplasm. Phosphatidylglycerol synthase (n-C14:1) (EC 2.7.8.5), encoded by Proteus_vulgaris_MGYG_HGUT_02516__.RAST.CDS.14 or Proteus_vulgaris_MGYG_HGUT_02516__.RAST.CDS.490 or Proteus_vulgaris_MGYG_HGUT_02516__.RAST.CDS.1816.
- H2O + Phosphatidylglycerophosphate (ditetradec-7-enoyl, n-C14:1) → Phosphatidylglycerol (ditetradec-7-enoyl, n-C14:1) + phosphate in the cytoplasm. phosphatidylglycerol phosphate phosphatase (n-C14:1) (EC 3.1.3.27), encoded by Proteus_vulgaris_MGYG_HGUT_02516__.RAST.CDS.857.
- CDP-1,2-ditetradec-7-enoylglycerol + L-serine → CMP + H+ + phosphatidylserine (ditetradec-7-enoyl, n-C14:1) in the cytoplasm. Phosphatidylserine syntase (n-C14:1) (EC 2.7.8.8), encoded by Proteus_vulgaris_MGYG_HGUT_02516__.RAST.CDS.2.
- H+ + phosphatidylserine (ditetradec-7-enoyl, n-C14:1) → CO2 + phosphatidylethanolamine (ditetradec-7-enoyl, n-C14:1) in the cytoplasm. Phosphatidylserine decarboxylase (n-C14:1) (EC 4.1.1.65), encoded by Proteus_vulgaris_MGYG_HGUT_02516__.RAST.CDS.3277.
- 1-tetradec-7-enoyl-sn-glycerol 3-phosphate + H2O → Glycerol 3-phosphate + H+ + tetradecenoate (n-C14:1) in the cytoplasm. Lysophospholipase L1 (2-acylglycerophosphotidate, n-C14:1) (EC 3.1.1.5), encoded by Proteus_vulgaris_MGYG_HGUT_02516__.RAST.CDS.3286.
- Glycerol 3-phosphate + Palmitoyl-ACP (n-C16:0ACP) → 1-hexadecanoyl-sn-glycerol 3-phosphate + acyl carrier protein in the cytoplasm. glycerol-3-phosphate acyltransferase (C16:0) (EC 2.3.1.15), encoded by Proteus_vulgaris_MGYG_HGUT_02516__.RAST.CDS.2692 or (Proteus_vulgaris_MGYG_HGUT_02516__.RAST.CDS.2448 and Proteus_vulgaris_MGYG_HGUT_02516__.RAST.CDS.1165).
- 1-hexadecanoyl-sn-glycerol 3-phosphate + Palmitoyl-CoA (n-C16:0CoA) → CoA + 1,2-dihexadecanoyl-sn-glycerol 3-phosphate in the cytoplasm. palmitoyl-1-acylglycerol-3-phosphate O-acyltransferase (EC 2.3.1.51), encoded by Proteus_vulgaris_MGYG_HGUT_02516__.RAST.CDS.2427 or Proteus_vulgaris_MGYG_HGUT_02516__.RAST.CDS.1817.
- CTP + H+ + 1,2-dihexadecanoyl-sn-glycerol 3-phosphate → CDP-1,2-dihexadecanoylglycerol + Diphosphate in the cytoplasm. CDP-diacylglycerol synthetase (n-C16:0) (EC 2.7.7.41), encoded by Proteus_vulgaris_MGYG_HGUT_02516__.RAST.CDS.2365 or Proteus_vulgaris_MGYG_HGUT_02516__.RAST.CDS.1818.
- CDP-1,2-dihexadecanoylglycerol + Glycerol 3-phosphate → CMP + H+ + Phosphatidylglycerophosphate (dihexadecanoyl, n-C16:0) in the cytoplasm. Phosphatidylglycerol synthase (n-C16:0) (EC 2.7.8.5), encoded by Proteus_vulgaris_MGYG_HGUT_02516__.RAST.CDS.1816 or Proteus_vulgaris_MGYG_HGUT_02516__.RAST.CDS.14 or Proteus_vulgaris_MGYG_HGUT_02516__.RAST.CDS.490.
- H2O + Phosphatidylglycerophosphate (dihexadecanoyl, n-C16:0) → Phosphatidylglycerol (dihexadecanoyl, n-C16:0) + phosphate in the cytoplasm. phosphatidylglycerol phosphate phosphatase (n-C16:0) (EC 3.1.3.27), encoded by Proteus_vulgaris_MGYG_HGUT_02516__.RAST.CDS.857.
- CDP-1,2-dihexadecanoylglycerol + L-serine → CMP + H+ + phosphatidylserine (dihexadecanoyl, n-C16:0) in the cytoplasm. Phosphatidylserine syntase (n-C16:0) (EC 2.7.8.8), encoded by Proteus_vulgaris_MGYG_HGUT_02516__.RAST.CDS.2.
- H+ + phosphatidylserine (dihexadecanoyl, n-C16:0) → CO2 + phosphatidylethanolamine (dihexadecanoyl, n-C16:0) in the cytoplasm. Phosphatidylserine decarboxylase (n-C16:0) (EC 4.1.1.65), encoded by Proteus_vulgaris_MGYG_HGUT_02516__.RAST.CDS.3277.
- 1-hexadecanoyl-sn-glycerol 3-phosphate + Palmitoyl-ACP (n-C16:0ACP) → acyl carrier protein + 1,2-dihexadecanoyl-sn-glycerol 3-phosphate in the cytoplasm. 1-hexadecanoyl-sn-glycerol 3-phosphate O-acyltransferase (n-C16:0) (EC 2.3.1.51), encoded by Proteus_vulgaris_MGYG_HGUT_02516__.RAST.CDS.1817 or Proteus_vulgaris_MGYG_HGUT_02516__.RAST.CDS.2427.
- 1-hexadecanoyl-sn-glycerol 3-phosphate + H2O → Glycerol 3-phosphate + H+ + Hexadecanoate (n-C16:0) in the cytoplasm. Lysophospholipase L1 (2-acylglycerophosphotidate, n-C16:0) (EC 3.1.1.5), encoded by Proteus_vulgaris_MGYG_HGUT_02516__.RAST.CDS.3286.
- Glycerol 3-phosphate + cis-hexadec-9-enoyl-[acyl-carrier protein] (n-C16:1) → 1-hexadec-9-enoyl-sn-glycerol 3-phosphate + acyl carrier protein in the cytoplasm. glycerol-3-phosphate acyltransferase (C16:1) (EC 2.3.1.15), encoded by Proteus_vulgaris_MGYG_HGUT_02516__.RAST.CDS.2692 or (Proteus_vulgaris_MGYG_HGUT_02516__.RAST.CDS.2448 and Proteus_vulgaris_MGYG_HGUT_02516__.RAST.CDS.1165).
- 1-hexadec-9-enoyl-sn-glycerol 3-phosphate + cis-hexadec-9-enoyl-[acyl-carrier protein] (n-C16:1) → acyl carrier protein + 1,2-dihexadec-9-enoyl-sn-glycerol 3-phosphate in the cytoplasm. 1-hexadec-7-enoyl-sn-glycerol 3-phosphate O-acyltransferase (n-C16:1) (EC 2.3.1.51), encoded by Proteus_vulgaris_MGYG_HGUT_02516__.RAST.CDS.1817 or Proteus_vulgaris_MGYG_HGUT_02516__.RAST.CDS.2427.
- CTP + H+ + 1,2-dihexadec-9-enoyl-sn-glycerol 3-phosphate → CDP-1,2-dihexadec-9-enoylglycerol + Diphosphate in the cytoplasm. CDP-diacylglycerol synthetase (n-C16:1) (EC 2.7.7.41), encoded by Proteus_vulgaris_MGYG_HGUT_02516__.RAST.CDS.1818 or Proteus_vulgaris_MGYG_HGUT_02516__.RAST.CDS.2365.
- CDP-1,2-dihexadec-9-enoylglycerol + Glycerol 3-phosphate → CMP + H+ + Phosphatidylglycerophosphate (dihexadec-9-enoyl, n-C16:1) in the cytoplasm. Phosphatidylglycerol synthase (n-C16:1) (EC 2.7.8.5), encoded by Proteus_vulgaris_MGYG_HGUT_02516__.RAST.CDS.1816 or Proteus_vulgaris_MGYG_HGUT_02516__.RAST.CDS.14 or Proteus_vulgaris_MGYG_HGUT_02516__.RAST.CDS.490.
- H2O + Phosphatidylglycerophosphate (dihexadec-9-enoyl, n-C16:1) → Phosphatidylglycerol (dihexadec-9-enoyl, n-C16:1) + phosphate in the cytoplasm. phosphatidylglycerol phosphate phosphatase (n-C16:1) (EC 3.1.3.27), encoded by Proteus_vulgaris_MGYG_HGUT_02516__.RAST.CDS.857.
- CDP-1,2-dihexadec-9-enoylglycerol + L-serine → CMP + H+ + phosphatidylserine (dihexadec-9-enoyl, n-C16:1) in the cytoplasm. Phosphatidylserine syntase (n-C16:1) (EC 2.7.8.8), encoded by Proteus_vulgaris_MGYG_HGUT_02516__.RAST.CDS.2.
- H+ + phosphatidylserine (dihexadec-9-enoyl, n-C16:1) → CO2 + phosphatidylethanolamine (dihexadec-9enoyl, n-C16:1) in the cytoplasm. Phosphatidylserine decarboxylase (n-C16:1) (EC 4.1.1.65), encoded by Proteus_vulgaris_MGYG_HGUT_02516__.RAST.CDS.3277.
- 1-hexadec-9-enoyl-sn-glycerol 3-phosphate + H2O → Glycerol 3-phosphate + H+ + Hexadecenoate (n-C16:1) in the cytoplasm. Lysophospholipase L1 (2-acylglycerophosphotidate, n-C16:1) (EC 3.1.1.5), encoded by Proteus_vulgaris_MGYG_HGUT_02516__.RAST.CDS.3286.
- Glycerol 3-phosphate + Octadecanoyl-ACP (n-C18:0ACP) → 1-octadecanoyl-sn-glycerol 3-phosphate + acyl carrier protein in the cytoplasm. glycerol-3-phosphate acyltransferase (C18:0) (EC 2.3.1.15), encoded by Proteus_vulgaris_MGYG_HGUT_02516__.RAST.CDS.2692 or (Proteus_vulgaris_MGYG_HGUT_02516__.RAST.CDS.1165 and Proteus_vulgaris_MGYG_HGUT_02516__.RAST.CDS.2448).
- 1-octadecanoyl-sn-glycerol 3-phosphate + Stearoyl-CoA (n-C18:0CoA) → CoA + 1,2-dioctadecanoyl-sn-glycerol 3-phosphate in the cytoplasm. stearoyl-1-acylglycerol-3-phosphate O-acyltransferase (EC 2.3.1.51), encoded by Proteus_vulgaris_MGYG_HGUT_02516__.RAST.CDS.1817 or Proteus_vulgaris_MGYG_HGUT_02516__.RAST.CDS.2427.
- CTP + H+ + 1,2-dioctadecanoyl-sn-glycerol 3-phosphate → CDP-1,2-dioctadecanoylglycerol + Diphosphate in the cytoplasm. CDP-diacylglycerol synthetase (n-C18:0) (EC 2.7.7.41), encoded by Proteus_vulgaris_MGYG_HGUT_02516__.RAST.CDS.2365 or Proteus_vulgaris_MGYG_HGUT_02516__.RAST.CDS.1818.
- CDP-1,2-dioctadecanoylglycerol + Glycerol 3-phosphate → CMP + H+ + Phosphatidylglycerophosphate (dioctadecanoyl, n-C18:0) in the cytoplasm. Phosphatidylglycerol synthase (n-C18:0) (EC 2.7.8.5), encoded by Proteus_vulgaris_MGYG_HGUT_02516__.RAST.CDS.490 or Proteus_vulgaris_MGYG_HGUT_02516__.RAST.CDS.14 or Proteus_vulgaris_MGYG_HGUT_02516__.RAST.CDS.1816.
- H2O + Phosphatidylglycerophosphate (dioctadecanoyl, n-C18:0) → Phosphatidylglycerol (dioctadecanoyl, n-C18:0) + phosphate in the cytoplasm. phosphatidylglycerol phosphate phosphatase (n-C18:0) (EC 3.1.3.27), encoded by Proteus_vulgaris_MGYG_HGUT_02516__.RAST.CDS.857.
- CDP-1,2-dioctadecanoylglycerol + L-serine → CMP + H+ + phosphatidylserine (dioctadecanoyl, n-C18:0) in the cytoplasm. Phosphatidylserine syntase (n-C18:0) (EC 2.7.8.8), encoded by Proteus_vulgaris_MGYG_HGUT_02516__.RAST.CDS.2.
- H+ + phosphatidylserine (dioctadecanoyl, n-C18:0) → CO2 + phosphatidylethanolamine (dioctadecanoyl, n-C18:0) in the cytoplasm. Phosphatidylserine decarboxylase (n-C18:0) (EC 4.1.1.65), encoded by Proteus_vulgaris_MGYG_HGUT_02516__.RAST.CDS.3277.
- 1-octadecanoyl-sn-glycerol 3-phosphate + Octadecanoyl-ACP (n-C18:0ACP) → acyl carrier protein + 1,2-dioctadecanoyl-sn-glycerol 3-phosphate in the cytoplasm. 1-octadecanoyl-sn-glycerol 3-phosphate O-acyltransferase (n-C18:0) (EC 2.3.1.51), encoded by Proteus_vulgaris_MGYG_HGUT_02516__.RAST.CDS.2427 or Proteus_vulgaris_MGYG_HGUT_02516__.RAST.CDS.1817.
- 1-octadecanoyl-sn-glycerol 3-phosphate + H2O → Glycerol 3-phosphate + H+ + octadecanoate (n-C18:0) in the cytoplasm. Lysophospholipase L1 (2-acylglycerophosphotidate, n-C18:0) (EC 3.1.1.5), encoded by Proteus_vulgaris_MGYG_HGUT_02516__.RAST.CDS.3286.
- Glycerol 3-phosphate + cis-octadec-11-enoyl-[acyl-carrier protein] (n-C18:1) → 1-octadec-11-enoyl-sn-glycerol 3-phosphate + acyl carrier protein in the cytoplasm. glycerol-3-phosphate acyltransferase (C18:1) (EC 2.3.1.15), encoded by Proteus_vulgaris_MGYG_HGUT_02516__.RAST.CDS.2692 or (Proteus_vulgaris_MGYG_HGUT_02516__.RAST.CDS.1165 and Proteus_vulgaris_MGYG_HGUT_02516__.RAST.CDS.2448).
- 1-octadec-11-enoyl-sn-glycerol 3-phosphate + cis-octadec-11-enoyl-[acyl-carrier protein] (n-C18:1) → acyl carrier protein + 1,2-dioctadec-11-enoyl-sn-glycerol 3-phosphate in the cytoplasm. 1-octadec-7-enoyl-sn-glycerol 3-phosphate O-acyltransferase (n-C18:1) (EC 2.3.1.51), encoded by Proteus_vulgaris_MGYG_HGUT_02516__.RAST.CDS.2427 or Proteus_vulgaris_MGYG_HGUT_02516__.RAST.CDS.1817.
- CTP + H+ + 1,2-dioctadec-11-enoyl-sn-glycerol 3-phosphate → CDP-1,2-dioctadec-11-enoylglycerol + Diphosphate in the cytoplasm. CDP-diacylglycerol synthetase (n-C18:1) (EC 2.7.7.41), encoded by Proteus_vulgaris_MGYG_HGUT_02516__.RAST.CDS.1818 or Proteus_vulgaris_MGYG_HGUT_02516__.RAST.CDS.2365.
- CDP-1,2-dioctadec-11-enoylglycerol + Glycerol 3-phosphate → CMP + H+ + Phosphatidylglycerophosphate (dioctadec-11-enoyl, n-C18:1) in the cytoplasm. Phosphatidylglycerol synthase (n-C18:1) (EC 2.7.8.5), encoded by Proteus_vulgaris_MGYG_HGUT_02516__.RAST.CDS.14 or Proteus_vulgaris_MGYG_HGUT_02516__.RAST.CDS.490 or Proteus_vulgaris_MGYG_HGUT_02516__.RAST.CDS.1816.
- H2O + Phosphatidylglycerophosphate (dioctadec-11-enoyl, n-C18:1) → Phosphatidylglycerol (dioctadec-11-enoyl, n-C18:1) + phosphate in the cytoplasm. phosphatidylglycerol phosphate phosphatase (n-C18:1) (EC 3.1.3.27), encoded by Proteus_vulgaris_MGYG_HGUT_02516__.RAST.CDS.857.
- CDP-1,2-dioctadec-11-enoylglycerol + L-serine → CMP + H+ + phosphatidylserine (dioctadec-11-enoyl, n-C18:1) in the cytoplasm. Phosphatidylserine syntase (n-C18:1) (EC 2.7.8.8), encoded by Proteus_vulgaris_MGYG_HGUT_02516__.RAST.CDS.2.
- H+ + phosphatidylserine (dioctadec-11-enoyl, n-C18:1) → CO2 + phosphatidylethanolamine (dioctadec-11-enoyl, n-C18:1) in the cytoplasm. Phosphatidylserine decarboxylase (n-C18:1) (EC 4.1.1.65), encoded by Proteus_vulgaris_MGYG_HGUT_02516__.RAST.CDS.3277.
- 1-octadec-11-enoyl-sn-glycerol 3-phosphate + H2O → Glycerol 3-phosphate + H+ + octadecenoate (n-C18:1) in the cytoplasm. Lysophospholipase L1 (2-acylglycerophosphotidate, n-C18:1) (EC 3.1.1.5), encoded by Proteus_vulgaris_MGYG_HGUT_02516__.RAST.CDS.3286.
- fa4coa,Anteiso-C15:0 CoA Anteisopentadecanoyl-CoA + Glycerol 3-phosphate + H+ → 1-anteisopentadecanoyl-sn-glycerol 3-phosphate (12-methyl-tetradecanoyl, anteiso-C15) + CoA in the cytoplasm. anteisopentadecanoyl-glycerol-3-phosphate O-acyltransferase (EC 2.3.1.15), encoded by Proteus_vulgaris_MGYG_HGUT_02516__.RAST.CDS.2692 or (Proteus_vulgaris_MGYG_HGUT_02516__.RAST.CDS.2448 and Proteus_vulgaris_MGYG_HGUT_02516__.RAST.CDS.1165).
- 1-anteisopentadecanoyl-sn-glycerol 3-phosphate (12-methyl-tetradecanoyl, anteiso-C15) + fa4coa,Anteiso-C15:0 CoA Anteisopentadecanoyl-CoA → CoA + H+ + 1,2-dianteisopentadecanoyl-sn-glycerol 3-phosphate (12-methyl-tetradecanoyl, anteiso-C15) in the cytoplasm. anteisopentadecanoyl-1-acylglycerol-3-phosphate O-acyltransferase (EC 2.3.1.51), encoded by Proteus_vulgaris_MGYG_HGUT_02516__.RAST.CDS.2427 or Proteus_vulgaris_MGYG_HGUT_02516__.RAST.CDS.1817.
- CTP + H+ + 1,2-dianteisopentadecanoyl-sn-glycerol 3-phosphate (12-methyl-tetradecanoyl, anteiso-C15) → CDP-1,2-dianteisopentadecanoylglycerol (12-methyl-tetradecanoyl, anteiso-C15) + Diphosphate in the cytoplasm. anteisopentadecanoyl-phosphatidate cytidylyltransferase (EC 2.7.7.41), encoded by Proteus_vulgaris_MGYG_HGUT_02516__.RAST.CDS.2365 or Proteus_vulgaris_MGYG_HGUT_02516__.RAST.CDS.1818.
- CDP-1,2-dianteisopentadecanoylglycerol (12-methyl-tetradecanoyl, anteiso-C15) + Glycerol 3-phosphate → CMP + H+ + Phosphatidylglycerophosphate (12-methyl-tetradecanoyl, anteiso-C15) in the cytoplasm. anteisopentadecanoyl-CDPdiacylglycerolsn-glycerol-3-phosphate 3-phosphatidyltransferase (EC 2.7.8.5), encoded by Proteus_vulgaris_MGYG_HGUT_02516__.RAST.CDS.1816 or Proteus_vulgaris_MGYG_HGUT_02516__.RAST.CDS.14 or Proteus_vulgaris_MGYG_HGUT_02516__.RAST.CDS.490.
- H2O + Phosphatidylglycerophosphate (12-methyl-tetradecanoyl, anteiso-C15) → Phosphatidylglycerol (12-methyl-tetradecanoyl, anteiso-C15) + phosphate in the cytoplasm. anteisopentadecanoyl-Phosphatidylglycerophosphate phosphohydrolase (EC 3.1.3.27), encoded by Proteus_vulgaris_MGYG_HGUT_02516__.RAST.CDS.857.
- CDP-1,2-dianteisopentadecanoylglycerol (12-methyl-tetradecanoyl, anteiso-C15) + L-serine → CMP + H+ + Phosphatidylserine (12-methyl-tetradecanoyl, anteiso-C15) in the cytoplasm. anteisopentadecanoyl-CDPdiacylglycerol-serine O-phosphatidyltransferase (EC 2.7.8.8), encoded by Proteus_vulgaris_MGYG_HGUT_02516__.RAST.CDS.2.
- H+ + Phosphatidylserine (12-methyl-tetradecanoyl, anteiso-C15) → CO2 + Phosphatidylethanolamine (12-methyl-tetradecanoyl, anteiso-C15) in the cytoplasm. anteisopentadecanoyl-phosphatidylserine decarboxylase (EC 4.1.1.65), encoded by Proteus_vulgaris_MGYG_HGUT_02516__.RAST.CDS.3277.
- fa12coa,Anteiso-C17:0 CoA Anteisoheptadecanoyl-CoA + Glycerol 3-phosphate → 1-anteisoheptadecanoyl-sn-glycerol 3-phosphate (14-methyl-hexadecanoyl, anteiso-C17) + CoA in the cytoplasm. anteisoheptadecanoyl-glycerol-3-phosphate O-acyltransferase (EC 2.3.1.15), encoded by Proteus_vulgaris_MGYG_HGUT_02516__.RAST.CDS.2692 or (Proteus_vulgaris_MGYG_HGUT_02516__.RAST.CDS.2448 and Proteus_vulgaris_MGYG_HGUT_02516__.RAST.CDS.1165).
- 1-anteisoheptadecanoyl-sn-glycerol 3-phosphate (14-methyl-hexadecanoyl, anteiso-C17) + fa12coa,Anteiso-C17:0 CoA Anteisoheptadecanoyl-CoA → CoA + 1,2-dianteisoheptadecanoyl-sn-glycerol 3-phosphate (14-methyl-hexadecanoyl, anteiso-C17) in the cytoplasm. anteisoheptadecanoyl-1-acylglycerol-3-phosphate O-acyltransferase (EC 2.3.1.51), encoded by Proteus_vulgaris_MGYG_HGUT_02516__.RAST.CDS.1817 or Proteus_vulgaris_MGYG_HGUT_02516__.RAST.CDS.2427.
- CTP + H+ + 1,2-dianteisoheptadecanoyl-sn-glycerol 3-phosphate (14-methyl-hexadecanoyl, anteiso-C17) → CDP-1,2-dianteisoheptadecanoylglycerol (14-methyl-hexadecanoyl, anteiso-C17) + Diphosphate in the cytoplasm. anteisoheptadecanoyl-phosphatidate cytidylyltransferase (EC 2.7.7.41), encoded by Proteus_vulgaris_MGYG_HGUT_02516__.RAST.CDS.2365 or Proteus_vulgaris_MGYG_HGUT_02516__.RAST.CDS.1818.